AGORA2 Haemophilus influenzae 477: Starch and sucrose metabolism
Organism: Haemophilus influenzae 477
6 reactions and 3 genes.
Reactions are grouped by the subsystem they have in other AGORA2 strains.

reaction | equation | compartment | EC | gene rule | PMID
AMALT1: Amylomaltase (maltotriose) | Maltose + maltotriose -> D-glucose + Maltotetraose | cytoplasm | 2.4.1.25 | Haemophilus_influenzae_477__.RAST.CDS.319 | -
AMALT2: Amylomaltase (maltotetraose) | Maltose + Maltotetraose -> D-glucose + maltopentaose | cytoplasm | 2.4.1.25 | Haemophilus_influenzae_477__.RAST.CDS.319 | -
AMALT3: Amylomaltase (maltopentaose) | Maltose + maltopentaose -> D-glucose + Maltohexaose | cytoplasm | 2.4.1.25 | Haemophilus_influenzae_477__.RAST.CDS.319 | -
AMALT4: Amylomaltase (maltohexaose) | Maltose + Maltohexaose -> D-glucose + maltoheptaose | cytoplasm | 2.4.1.25 | Haemophilus_influenzae_477__.RAST.CDS.319 | -
GLCS1: glycogen synthase (ADPGlc) | ADP alpha-D-glucoside(2-) -> ADP + Glycogen + H+ | cytoplasm | 2.4.1.21 | Haemophilus_influenzae_477__.RAST.CDS.315 | -
GLCP: glycogen phosphorylase | Glycogen + phosphate -> D-Glucose 1-phosphate | cytoplasm | - | Haemophilus_influenzae_477__.RAST.CDS.313 | -